MapMan bin: Carbohydrate metabolism > gluconeogenesis > phosphoenolpyruvate carboxykinase
Species: Vanilla planifolia
Database: MapMan bin assignment (PLAZA 5.0)
Identifier: 3.10.1
Parent bin: Carbohydrate metabolism > gluconeogenesis

Genes assigned to this bin (2):
- HPP92_002771
- HPP92_007343
